# Taurine and hypotaurine metabolism - Entomomonas moraniae
KEGG pathway emo00430
Organism: Entomomonas moraniae (Prokaryotes > Bacteria > other Gammaproteobacteria > Entomomonas)
Projected from a reference pathway through KEGG orthologs, so not all of it need apply to this organism.
Class: Metabolism > Metabolism of other amino acids

## Phosphate acetyltransferase-acetate kinase pathway, acetyl-CoA => acetate (module M00579, complete in this genome)
(1) Acetyl-CoA <=> Acetyl phosphate. Acetyl-CoA + Orthophosphate <=> CoA + Acetyl phosphate (R00230, EC 2.3.1.8). Catalysed by phosphate acetyltransferase: DM558_14870.
(2) Acetyl phosphate <=> Acetate. ATP + Acetate <=> ADP + Acetyl phosphate (R00315, EC 2.7.2.1). Catalysed by acetate kinase: DM558_14875.

## Further reactions
- Sulfoacetaldehyde => 2-Hydroxyethanesulfonate. Sulfoacetaldehyde + NADPH + H+ <=> 2-Hydroxyethanesulfonate + NADP+ (R02600, EC 1.1.1.313). Catalysed by sulfoacetaldehyde reductase: DM558_08540.
- L-Glutamate => 2-Oxoglutarate. L-Glutamate + NAD+ + H2O <=> 2-Oxoglutarate + Ammonia + NADH + H+ (R00243, EC 1.4.1.2). Catalysed by glutamate dehydrogenase: DM558_14755.
- Taurine => 5-L-Glutamyl-taurine. (5-L-Glutamyl)-peptide + Taurine <=> Peptide + 5-L-Glutamyl-taurine (R01687, EC 2.3.2.2). Catalysed by gamma-glutamyltranspeptidase / glutathione hydrolase: ggt (DM558_10490).

## Modules complete in this genome
- Phosphate acetyltransferase-acetate kinase pathway, acetyl-CoA => acetate (M00579)
